A KEGG organism pathway
Organism: Firmicutes bacterium ASF500 (Prokaryotes > Bacteria > other Bacillota > unclassified Bacillota)
The steps and any description are KEGG's general ones. This genome's genes are matched to them by orthology.
Only part of this genome's gene assignments is listed here.

[Reactions]
* L-Tyrosine <=> 3-(4-Hydroxyphenyl)pyruvate. L-Tyrosine + 2-Oxoglutarate <=> 3-(4-Hydroxyphenyl)pyruvate + L-Glutamate (R00734, EC 2.6.1.1). Catalysed by aspartate aminotransferase: aspC (N510_003379).
* Prephenate => 3-(4-Hydroxyphenyl)pyruvate. Prephenate + NAD+ <=> 3-(4-Hydroxyphenyl)pyruvate + CO2 + NADH + H+ (R01728, EC 1.3.1.12). Catalysed by prephenate dehydrogenase: tyrC (N510_003410).

This pathway is Novobiocin biosynthesis - Firmicutes bacterium ASF500.
KEGG pathway fbs00401
Class: Metabolism > Biosynthesis of other secondary metabolites
